L-lysine biosynthesis via DAP pathway in Pseudidiomarina woesei

Class: Amino-acid biosynthesis. Proteins placed by automatic annotation (unreviewed entries).

Sub-pathway: (S)-tetrahydrodipicolinate from L-aspartate
Step 1 of 4: aspartate kinase (EC 2.7.2.4); homoserine dehydrogenase (EC 1.1.1.3). Genes: Ga0061064_1405 (A0A0K6H5U7)
  L-aspartate + ATP = 4-phospho-L-aspartate + ADP [RHEA:23776]
  L-homoserine + NADP(+) = L-aspartate 4-semialdehyde + NADPH + H(+) [RHEA:15761]
  L-homoserine + NAD(+) = L-aspartate 4-semialdehyde + NADH + H(+) [RHEA:15757]
Step 2 of 4: aspartate-semialdehyde dehydrogenase (EC 1.2.1.11). Genes: asd (Ga0061064_0684, A0A0K6GYF6)
  L-aspartate 4-semialdehyde + phosphate + NADP(+) = 4-phospho-L-aspartate + NADPH + H(+) [RHEA:24284]
Step 3 of 4: 4-hydroxy-tetrahydrodipicolinate synthase (EC 4.3.3.7). Genes: dapA (Ga0061064_1121, A0A0K6H2N3)
  L-aspartate 4-semialdehyde + pyruvate = (2S,4S)-4-hydroxy-2,3,4,5-tetrahydrodipicolinate + H2O + H(+) [RHEA:34171]
Step 4 of 4: 4-hydroxy-tetrahydrodipicolinate reductase (EC 1.17.1.8). Genes: dapB (Ga0061064_0624, A0A0K6GXM2)
  (S)-2,3,4,5-tetrahydrodipicolinate + NADP(+) + H2O = (2S,4S)-4-hydroxy-2,3,4,5-tetrahydrodipicolinate + NADPH + H(+) [RHEA:35331]
  (S)-2,3,4,5-tetrahydrodipicolinate + NAD(+) + H2O = (2S,4S)-4-hydroxy-2,3,4,5-tetrahydrodipicolinate + NADH + H(+) [RHEA:35323]

Sub-pathway: LL-2,6-diaminopimelate from (S)-tetrahydrodipicolinate (succinylase route)
Step 1 of 3: 2,3,4,5-tetrahydropyridine-2,6-dicarboxylate N-succinyltransferase (EC 2.3.1.117). Genes: dapD (Ga0061064_0361, A0A0K6GW87)
  (S)-2,3,4,5-tetrahydrodipicolinate + succinyl-CoA + H2O = (S)-2-succinylamino-6-oxoheptanedioate + CoA [RHEA:17325]
Step 3 of 3: succinyl-diaminopimelate desuccinylase (EC 3.5.1.18). Genes: dapE (Ga0061064_1126, A0A0K6H2F7)
  N-succinyl-(2S,6S)-2,6-diaminopimelate + H2O = (2S,6S)-2,6-diaminopimelate + succinate [RHEA:22608]

Sub-pathway: DL-2,6-diaminopimelate from LL-2,6-diaminopimelate
Step 1 of 1: diaminopimelate epimerase (EC 5.1.1.7). Genes: dapF (Ga0061064_1465, A0A0K6H5V8)
  (2S,6S)-2,6-diaminopimelate = meso-2,6-diaminopimelate [RHEA:15393]

Sub-pathway: L-lysine from DL-2,6-diaminopimelate
Step 1 of 1: diaminopimelate decarboxylase (EC 4.1.1.20). Genes: lysA (Ga0061064_1466, A0A0K6H5M2)
  meso-2,6-diaminopimelate + H(+) = L-lysine + CO2 [RHEA:15101]
